# Integrated stress response (ISR) signaling pathway - Mannheimia haemolytica USDA-ARS-USMARC-183
KEGG pathway mhq04156
Organism: Mannheimia haemolytica USDA-ARS-USMARC-183 (Prokaryotes > Bacteria > other Gammaproteobacteria > Mannheimia)
Derived from the reference map by orthology, which does not show that the pathway is active here.
Class: Cellular Processes > Cell growth and death

Genes
* D650_830: molecular chaperone HtpG [K04079]
* D650_27715: tRNA-Met [K14230]
* D650_27950: tRNA-Met [K14230]
* D650_28060: tRNA-Met [K14230]
* D650_28125: tRNA-Met [K14230]
* D650_3410: molecular chaperone DnaK [K04043]
* groL (D650_9520): chaperonin GroEL [K04077; EC 5.6.1.7]
